Agmatine biosynthesis in Vibrio cincinnatiensis DSM 19608

Class: Amine and polyamine biosynthesis. Proteins placed by automatic annotation (unreviewed entries).

Sub-pathway: agmatine from L-arginine
Step 1 of 1: arginine decarboxylase (EC 4.1.1.19). Genes: speA (SAMN02745782_02068, A0A1T4Q9T0)
  L-arginine + H(+) = agmatine + CO2 [RHEA:17641]
